DNA replication in Candidatus Phytoplasma pruni

Class: Genetic information processing. Proteins placed by automatic annotation (unreviewed entries).

Member: ribonucleoside-diphosphate reductase (EC 1.17.4.1). Genes: nrdF (HR065_00060, A0A851HBV7), nrdE (HR065_02665, A0A851HJG4)
  a 2'-deoxyribonucleoside 5'-diphosphate + [thioredoxin]-disulfide + H2O = a ribonucleoside 5'-diphosphate + [thioredoxin]-dithiol [RHEA:23252]
